Clusters of the STRING functional association network
Organism: Panicum hallii var. hallii

Mixed, incl. Receptor serine/threonine kinase binding, and TNFR/NGFR cysteine-rich region: GQ55_9G325600, GQ55_8G219500, GQ55_7G179700, GQ55_6G023600, GQ55_6G204100, GQ55_5G032300, GQ55_5G148500, GQ55_5G450300, GQ55_4G011900, GQ55_4G027700, GQ55_4G126100, GQ55_4G346300, GQ55_3G263500, GQ55_3G472300, GQ55_2G088600, GQ55_1G040900, GQ55_1G290300, GQ55_1G294900
Mixed, incl. Regulation of floral meristem growth, and Phloem development: GQ55_9G325600, GQ55_7G179700, GQ55_6G023600, GQ55_6G204100, GQ55_5G032300, GQ55_5G450300, GQ55_4G011900, GQ55_4G346300, GQ55_3G263500, GQ55_3G472300, GQ55_2G088600, GQ55_1G040900, GQ55_1G290300
Regulation of floral meristem growth, and Phloem development: GQ55_9G325600, GQ55_6G023600, GQ55_6G204100, GQ55_5G032300, GQ55_2G088600, GQ55_1G040900, GQ55_1G290300
Mixed, incl. TRAF-type zinc finger, and Regulation of MAPK cascade: GQ55_9G081000, GQ55_6G092800, GQ55_5G518200, GQ55_3G017600, GQ55_2G011500, GQ55_2G226400, GQ55_1G149900
Magnesium-dependent protein serine/threonine phosphatase complex, and Protein phosphatase 2A homologues, catalytic domain.: GQ55_9G013200, GQ55_9G043500, GQ55_9G076200, GQ55_9G131400, GQ55_9G147800, GQ55_9G163600, GQ55_9G217100, GQ55_9G252400, GQ55_9G277300, GQ55_9G560300, GQ55_9G600500, GQ55_8G024800, GQ55_8G063700, GQ55_7G152600, GQ55_7G188500, GQ55_7G186900, GQ55_7G287000, GQ55_6G020000, GQ55_6G019000, GQ55_6G215800, GQ55_5G198000, GQ55_5G203400, GQ55_5G255400, GQ55_5G267300, GQ55_5G342500, GQ55_5G372400, GQ55_5G500200, GQ55_4G103600, GQ55_4G110100, GQ55_4G238000, GQ55_4G239400, GQ55_4G270200, GQ55_4G344200, GQ55_3G023300, GQ55_3G109800, GQ55_3G113100, GQ55_3G117300, GQ55_3G129800, GQ55_3G146600, GQ55_3G177300, GQ55_3G180800, GQ55_3G474300, GQ55_3G488200, GQ55_2G092200, GQ55_2G173200, GQ55_2G175200, GQ55_2G200100, GQ55_2G340400, GQ55_1G067000, GQ55_1G086200, GQ55_1G089800, GQ55_1G094100, GQ55_1G136700, GQ55_1G302200
CTLA4 inhibitory signaling, and Cyclin A/B1/B2 associated events during G2/M transition: GQ55_9G013200, GQ55_9G043500, GQ55_9G131400, GQ55_9G163600, GQ55_9G217100, GQ55_9G252400, GQ55_9G277300, GQ55_9G600500, GQ55_8G063700, GQ55_7G152600, GQ55_7G188500, GQ55_6G020000, GQ55_6G215800, GQ55_5G203400, GQ55_5G255400, GQ55_5G372400, GQ55_5G500200, GQ55_4G110100, GQ55_4G238000, GQ55_4G344200, GQ55_3G109800, GQ55_3G113100, GQ55_3G129800, GQ55_3G177300, GQ55_3G474300, GQ55_2G092200, GQ55_2G173200, GQ55_2G175200, GQ55_2G340400, GQ55_1G067000, GQ55_1G086200, GQ55_1G089800, GQ55_1G094100, GQ55_1G136700, GQ55_1G302200
CTLA4 inhibitory signaling, and Cyclin A/B1/B2 associated events during G2/M transition: GQ55_9G013200, GQ55_9G043500, GQ55_9G131400, GQ55_9G217100, GQ55_9G252400, GQ55_9G600500, GQ55_7G152600, GQ55_7G188500, GQ55_6G020000, GQ55_5G203400, GQ55_5G255400, GQ55_5G372400, GQ55_5G500200, GQ55_4G110100, GQ55_4G238000, GQ55_4G344200, GQ55_3G109800, GQ55_3G113100, GQ55_3G129800, GQ55_3G177300, GQ55_2G092200, GQ55_2G173200, GQ55_2G175200, GQ55_2G340400, GQ55_1G067000, GQ55_1G086200, GQ55_1G089800, GQ55_1G136700, GQ55_1G302200
Cyclin A/B1/B2 associated events during G2/M transition, and Protein phosphatase 2A, regulatory B subunit, B56: GQ55_9G013200, GQ55_9G043500, GQ55_9G131400, GQ55_9G217100, GQ55_9G252400, GQ55_9G600500, GQ55_7G152600, GQ55_7G188500, GQ55_6G020000, GQ55_5G255400, GQ55_5G372400, GQ55_4G110100, GQ55_4G238000, GQ55_4G344200, GQ55_3G109800, GQ55_3G113100, GQ55_2G092200, GQ55_2G173200, GQ55_2G175200, GQ55_2G340400, GQ55_1G067000, GQ55_1G086200, GQ55_1G089800, GQ55_1G302200
Cyclin A/B1/B2 associated events during G2/M transition: GQ55_9G043500, GQ55_9G131400, GQ55_9G217100, GQ55_9G252400, GQ55_9G600500, GQ55_7G152600, GQ55_5G255400, GQ55_5G372400, GQ55_4G110100, GQ55_4G238000, GQ55_4G344200, GQ55_3G109800, GQ55_3G113100, GQ55_2G173200, GQ55_2G175200, GQ55_1G067000, GQ55_1G086200, GQ55_1G089800, GQ55_1G302200
Cyclin A/B1/B2 associated events during G2/M transition: GQ55_9G043500, GQ55_9G217100, GQ55_9G252400, GQ55_5G255400, GQ55_5G372400, GQ55_4G110100, GQ55_4G238000, GQ55_4G344200, GQ55_3G109800, GQ55_3G113100, GQ55_2G173200, GQ55_1G067000, GQ55_1G086200, GQ55_1G089800
Cyclin A/B1/B2 associated events during G2/M transition: GQ55_9G217100, GQ55_9G252400, GQ55_4G110100, GQ55_3G113100, GQ55_2G173200, GQ55_1G086200
Cyclin A/B1/B2 associated events during G2/M transition: GQ55_9G131400, GQ55_9G600500, GQ55_7G152600, GQ55_2G175200, GQ55_1G302200
Mixed, incl. Serine/Threonine protein phosphatase PP2A-like, and TAP42-like family: GQ55_9G076200, GQ55_8G024800, GQ55_5G198000, GQ55_5G267300, GQ55_5G342500, GQ55_4G103600, GQ55_4G239400, GQ55_4G270200, GQ55_3G023300, GQ55_3G146600, GQ55_3G180800, GQ55_2G200100
Mixed, incl. Protein phosphatase 4 complex, and TAP42-like family: GQ55_5G342500, GQ55_4G103600, GQ55_4G239400, GQ55_4G270200, GQ55_3G023300, GQ55_2G200100
Mixed, incl. Protein phosphatase inhibitor 2 (IPP-2), and Serine-threonine protein phosphatase, N-terminal: GQ55_9G306400, GQ55_9G583000, GQ55_7G082400, GQ55_7G130100, GQ55_6G090500, GQ55_5G006500, GQ55_5G348200, GQ55_2G024900, GQ55_1G289000, GQ55_1G441000
Serine-threonine protein phosphatase, N-terminal, and Protein phosphatase inhibitor 2 (IPP-2): GQ55_7G082400, GQ55_5G348200, GQ55_2G024900, GQ55_1G289000, GQ55_1G441000
Mixed, incl. Red light signaling pathway, and WUSCHEL-related homeobox 11-like: GQ55_9G529100, GQ55_6G081800, GQ55_3G208500, GQ55_2G004400, GQ55_2G051400
Processing of Intronless Pre-mRNAs, and E3 ubiquitin-protein ligase RBBP6 family: GQ55_9G006700, GQ55_9G081100, GQ55_9G103600, GQ55_9G141600, GQ55_9G238700, GQ55_9G339800, GQ55_9G499000, GQ55_9G500600, GQ55_9G542300, GQ55_9G623100, GQ55_8G045500, GQ55_8G103600, GQ55_8G126300, GQ55_7G032200, GQ55_7G125300, GQ55_7G262500, GQ55_7G336500, GQ55_6G007000, GQ55_6G055500, GQ55_6G176600, GQ55_5G043000, GQ55_5G069300, GQ55_5G195800, GQ55_5G273100, GQ55_5G448400, GQ55_5G527400, GQ55_4G046000, GQ55_4G112100, GQ55_4G327300, GQ55_4G352900, GQ55_3G027800, GQ55_3G041100, GQ55_3G185000, GQ55_3G478700, GQ55_2G122300, GQ55_2G125800, GQ55_2G267300, GQ55_2G460400, GQ55_2G479900, GQ55_2G486000, GQ55_1G086100, GQ55_1G092000, GQ55_1G226200, GQ55_1G255300, GQ55_1G376800
Processing of Intronless Pre-mRNAs, and DWNN domain: GQ55_9G006700, GQ55_9G081100, GQ55_9G103600, GQ55_9G141600, GQ55_9G238700, GQ55_9G339800, GQ55_9G499000, GQ55_9G500600, GQ55_9G542300, GQ55_9G623100, GQ55_8G045500, GQ55_8G103600, GQ55_8G126300, GQ55_7G032200, GQ55_7G262500, GQ55_7G336500, GQ55_6G055500, GQ55_6G176600, GQ55_5G195800, GQ55_5G273100, GQ55_5G448400, GQ55_5G527400, GQ55_4G046000, GQ55_4G112100, GQ55_4G327300, GQ55_4G352900, GQ55_3G027800, GQ55_3G041100, GQ55_3G185000, GQ55_3G478700, GQ55_2G122300, GQ55_2G125800, GQ55_2G267300, GQ55_2G460400, GQ55_2G479900, GQ55_2G486000, GQ55_1G086100, GQ55_1G092000, GQ55_1G226200, GQ55_1G255300
Processing of Intronless Pre-mRNAs, and COMPASS component Swd2/WDR82: GQ55_9G006700, GQ55_9G081100, GQ55_9G103600, GQ55_9G238700, GQ55_9G339800, GQ55_9G499000, GQ55_9G500600, GQ55_9G542300, GQ55_9G623100, GQ55_8G045500, GQ55_8G103600, GQ55_8G126300, GQ55_7G032200, GQ55_7G262500, GQ55_7G336500, GQ55_6G055500, GQ55_6G176600, GQ55_5G195800, GQ55_5G273100, GQ55_5G448400, GQ55_5G527400, GQ55_4G046000, GQ55_4G112100, GQ55_4G327300, GQ55_4G352900, GQ55_3G041100, GQ55_3G185000, GQ55_2G122300, GQ55_2G125800, GQ55_2G460400, GQ55_2G479900, GQ55_2G486000, GQ55_1G086100, GQ55_1G092000, GQ55_1G255300
Processing of Intronless Pre-mRNAs: GQ55_9G081100, GQ55_9G103600, GQ55_9G339800, GQ55_9G542300, GQ55_9G623100, GQ55_8G045500, GQ55_7G336500, GQ55_6G055500, GQ55_6G176600, GQ55_5G195800, GQ55_5G448400, GQ55_5G527400, GQ55_4G046000, GQ55_4G352900, GQ55_2G122300, GQ55_2G125800, GQ55_2G460400, GQ55_2G486000, GQ55_1G086100, GQ55_1G092000, GQ55_1G255300
Processing of Intronless Pre-mRNAs: GQ55_9G081100, GQ55_8G045500, GQ55_6G055500, GQ55_5G448400, GQ55_5G527400, GQ55_4G352900, GQ55_2G122300, GQ55_2G486000, GQ55_1G086100, GQ55_1G255300
Antisense RNA metabolic process, and Pcf11, CID domain: GQ55_9G081100, GQ55_8G045500, GQ55_6G055500, GQ55_5G527400, GQ55_1G086100
mRNA 3-end processing by stem-loop binding and cleavage, and Symplekin C-terminal: GQ55_9G339800, GQ55_9G542300, GQ55_9G623100, GQ55_5G195800, GQ55_2G125800
Mixed, incl. COMPASS component Swd2/WDR82, and mRNA 3-end processing by stem-loop binding and cleavage: GQ55_9G006700, GQ55_9G238700, GQ55_9G500600, GQ55_8G103600, GQ55_8G126300, GQ55_7G032200, GQ55_5G273100, GQ55_4G327300, GQ55_3G041100, GQ55_3G185000
Mixed, incl. Fip1 motif, and COMPASS component Swd2/WDR82: GQ55_9G500600, GQ55_8G103600, GQ55_7G032200, GQ55_3G041100, GQ55_3G185000
5-3 exoribonuclease activity, and AAA domain: GQ55_9G053000, GQ55_9G366200, GQ55_9G416400, GQ55_8G017800, GQ55_8G034000, GQ55_7G137800, GQ55_7G257700, GQ55_7G300100, GQ55_6G055300, GQ55_5G034400, GQ55_5G137300, GQ55_5G427700, GQ55_3G016800, GQ55_3G020900, GQ55_3G283500, GQ55_2G306500, GQ55_1G137600
5-3 exoribonuclease activity, and CID domain: GQ55_9G053000, GQ55_8G017800, GQ55_8G034000, GQ55_5G034400, GQ55_3G020900, GQ55_3G283500
AAA domain, and AAA domain: GQ55_9G366200, GQ55_7G137800, GQ55_7G257700, GQ55_5G137300, GQ55_2G306500
PPM-type phosphatase, divalent cation binding, and Inositol polyphosphate 5-phosphatase, plant: GQ55_7G029300, GQ55_5G400400, GQ55_4G117500, GQ55_4G272900, GQ55_3G102300
Secretory peroxidase, and Berberine/berberine-like: GQ55_9G074800, GQ55_9G173500, GQ55_9G392400, GQ55_9G392200, GQ55_9G484200, GQ55_9G551100, GQ55_9G551000, GQ55_9G611100, GQ55_8G008700, GQ55_8G163200, GQ55_8G164000, GQ55_8G255200, GQ55_7G090900, GQ55_7G199100, GQ55_7G280000, GQ55_7G292700, GQ55_7G310300, GQ55_7G341800, GQ55_7G341700, GQ55_6G012200, GQ55_6G040700, GQ55_6G040600, GQ55_6G040800, GQ55_6G040900, GQ55_6G066200, GQ55_6G143300, GQ55_6G149600, GQ55_6G259500, GQ55_5G009200, GQ55_5G212700, GQ55_5G495800, GQ55_5G520800, GQ55_4G116600, GQ55_4G116900, GQ55_4G117300, GQ55_4G117400, GQ55_4G138200, GQ55_4G197200, GQ55_4G268200, GQ55_4G283500, GQ55_3G007500, GQ55_3G102500, GQ55_3G300200, GQ55_2G002700, GQ55_2G008500, GQ55_2G078200, GQ55_2G117700, GQ55_2G288700, GQ55_2G466800, GQ55_2G466600, GQ55_2G474500, GQ55_1G064400, GQ55_1G097500, GQ55_1G098500, GQ55_1G099300, GQ55_1G452000
Berberine/berberine-like, and Secretory peroxidase: GQ55_9G074800, GQ55_9G173500, GQ55_9G392200, GQ55_9G484200, GQ55_9G551100, GQ55_9G551000, GQ55_9G611100, GQ55_8G008700, GQ55_8G163200, GQ55_8G164000, GQ55_8G255200, GQ55_7G090900, GQ55_7G199100, GQ55_7G280000, GQ55_7G292700, GQ55_7G310300, GQ55_7G341700, GQ55_6G012200, GQ55_6G040700, GQ55_6G040600, GQ55_6G040800, GQ55_6G040900, GQ55_6G066200, GQ55_6G143300, GQ55_6G149600, GQ55_6G259500, GQ55_5G009200, GQ55_5G212700, GQ55_5G495800, GQ55_4G116600, GQ55_4G116900, GQ55_4G117300, GQ55_4G117400, GQ55_4G197200, GQ55_4G268200, GQ55_4G283500, GQ55_3G007500, GQ55_3G102500, GQ55_3G300200, GQ55_2G002700, GQ55_2G008500, GQ55_2G078200, GQ55_2G117700, GQ55_2G288700, GQ55_2G466800, GQ55_2G474500, GQ55_1G064400, GQ55_1G097500, GQ55_1G098500, GQ55_1G099300, GQ55_1G452000
Berberine/berberine-like, and Secretory peroxidase: GQ55_9G484200, GQ55_9G551000, GQ55_8G008700, GQ55_8G255200, GQ55_7G199100, GQ55_6G012200, GQ55_6G040700, GQ55_6G040600, GQ55_6G040800, GQ55_6G040900, GQ55_6G143300, GQ55_6G149600, GQ55_6G259500, GQ55_5G212700, GQ55_5G495800, GQ55_4G116600, GQ55_4G116900, GQ55_4G117300, GQ55_4G117400, GQ55_4G197200, GQ55_2G008500, GQ55_2G117700, GQ55_2G288700, GQ55_2G474500, GQ55_1G064400, GQ55_1G097500, GQ55_1G099300, GQ55_1G452000
Berberine/berberine-like, and Secretory peroxidase: GQ55_9G551000, GQ55_8G255200, GQ55_7G199100, GQ55_6G012200, GQ55_6G040700, GQ55_6G040600, GQ55_6G040800, GQ55_6G040900, GQ55_6G149600, GQ55_6G259500, GQ55_5G212700, GQ55_5G495800, GQ55_4G116600, GQ55_4G116900, GQ55_4G117300, GQ55_4G197200, GQ55_2G008500, GQ55_2G117700, GQ55_2G288700, GQ55_1G064400, GQ55_1G097500, GQ55_1G452000
Mixed, incl. Berberine/berberine-like, and Oxygen oxidoreductase covalent FAD-binding site: GQ55_9G551000, GQ55_7G199100, GQ55_6G040700, GQ55_6G040600, GQ55_6G040800, GQ55_6G149600, GQ55_6G259500, GQ55_5G495800, GQ55_4G116600, GQ55_4G117300, GQ55_2G288700, GQ55_1G097500, GQ55_1G452000
FAD-binding, type PCMH, subdomain 1, and Peroxidase, active site: GQ55_9G551000, GQ55_6G040600, GQ55_6G149600, GQ55_5G495800, GQ55_4G117300, GQ55_1G097500, GQ55_1G452000
Dimerisation domain, and Cinnamyl alcohol dehydrogenase-like: GQ55_8G255200, GQ55_5G212700, GQ55_2G008500, GQ55_2G117700, GQ55_1G064400
Sinapyl alcohol dehydrogenase activity, and Hydrogen peroxide: GQ55_9G173500, GQ55_9G392200, GQ55_9G551100, GQ55_8G164000, GQ55_7G090900, GQ55_7G280000, GQ55_7G292700, GQ55_7G310300, GQ55_6G066200, GQ55_5G009200, GQ55_4G268200, GQ55_4G283500, GQ55_3G102500, GQ55_3G300200, GQ55_2G002700, GQ55_2G078200, GQ55_2G466800
Mixed, incl. Sinapyl alcohol dehydrogenase activity, and Fascin: GQ55_9G173500, GQ55_9G551100, GQ55_7G090900, GQ55_7G280000, GQ55_7G292700, GQ55_7G310300, GQ55_6G066200, GQ55_4G268200, GQ55_4G283500, GQ55_3G300200, GQ55_2G002700, GQ55_2G078200
Sinapyl alcohol dehydrogenase activity, and Hydrogen peroxide: GQ55_7G090900, GQ55_7G292700, GQ55_7G310300, GQ55_2G002700, GQ55_2G078200
